One subsystem of Gut microbiome atlas model msp_0981, a genome-scale metabolic model of unclassified Holdemanella (metagenomic species pangenome msp_0981): 3 reactions.
The model file names no subsystems; reactions are grouped by the subsystem or pathway that their identifiers have in BiGG, VMH, KEGG or MetaCyc, so a group may be only a fragment of its pathway.

reaction | equation | compartment | EC | gene rule | PMID
Acetyl-CoA:acetyl-CoA C-acetyltransferase | CoA + Acetoacetyl-CoA -> 2 Acetyl-CoA | cytosol | 2.3.1.16, 2.3.1.9 | - | -
(S)-3-Hydroxybutanoyl-CoA hydro-lyase | (S)-3-Hydroxybutyryl-CoA <-> H2O + Crotonyl-CoA | cytosol | 4.2.1.17 | - | -
primary_alcohol:NAD+ oxidoreductase | NADH + H+ + RCHO -> NAD + 1-Alcohol | cytosol | 1.1.1.1, 1.1.1.71 | - | -

Subsystem: Fatty Acid Degradation